# Photosynthesis > photophosphorylation > photosystem II > photosynthetic acclimation > acclimation factor activities

Organism: Punica granatum
Source: MapMan bin assignment (PLAZA 5.0)

Photosynthesis > photophosphorylation > photosystem II > photosynthetic acclimation > acclimation factor activities > acclimation factor (MPH2) (1):
PGR102G0698

Photosynthesis > photophosphorylation > photosystem II > photosynthetic acclimation > acclimation factor activities > acclimation factor (APE) (1):
- PGR004G1523

Photosynthesis > photophosphorylation > photosystem II > photosynthetic acclimation > acclimation factor activities > light-responsive regulatory protein (SEP) (4):
PGR042G1228, PGR102G1777, PGR004G1495, PGR142G1402

Identifier: 1.1.1.5.5
Parent bin: Photosynthesis > photophosphorylation > photosystem II > photosynthetic acclimation
Child terms with annotated genes: Photosynthesis > photophosphorylation > photosystem II > photosynthetic acclimation > acclimation factor activities > acclimation factor (MPH2) (1); Photosynthesis > photophosphorylation > photosystem II > photosynthetic acclimation > acclimation factor activities > acclimation factor (APE) (1); Photosynthesis > photophosphorylation > photosystem II > photosynthetic acclimation > acclimation factor activities > light-responsive regulatory protein (SEP) (4)
